# D-Amino acid metabolism - Methanoregula boonei
KEGG pathway mbn00470
Organism: Methanoregula boonei (Prokaryotes > Archaea > Methanobacteriota > Methanoregula)
Genes are placed on KEGG's reference pathway by orthology. The organism may not use every step.
Class: Metabolism > Metabolism of other amino acids

Reactions
L-Aspartate <=> D-Aspartate (R00491, EC 5.1.1.13). Catalysed by aspartate racemase: Mboo_2031.
D-Glutamine => D-Glutamate. D-Glutamine + H2O <=> D-Glutamate + Ammonia (R01579, EC 3.5.1.2). Catalysed by phosphoribosylformylglycinamidine synthase subunit PurQ / glutaminase: Mboo_0473.
LL-2,6-Diaminoheptanedioate <=> meso-2,6-Diaminoheptanedioate (R02735, EC 5.1.1.7). Catalysed by diaminopimelate epimerase: Mboo_2431.
meso-2,6-Diaminoheptanedioate => L-Lysine. meso-2,6-Diaminoheptanedioate <=> L-Lysine + CO2 (R00451, EC 4.1.1.20). Catalysed by diaminopimelate decarboxylase: Mboo_2097.
